IMP biosynthesis via de novo pathway in Brevibacterium yomogidense

Class: Purine metabolism. Proteins placed by automatic annotation (unreviewed entries).

Sub-pathway: IMP from 5-formamido-1-(5-phospho-D-ribosyl)imidazole-4-carboxamide
Step 1 of 1: IMP cyclohydrolase (EC 3.5.4.10); phosphoribosylaminoimidazolecarboxamide formyltransferase (EC 2.1.2.3). Genes: purH (FM105_14285, A0A1X6XPW9)
  IMP + H2O = 5-formamido-1-(5-phospho-D-ribosyl)imidazole-4-carboxamide [RHEA:18445]
  (6R)-10-formyltetrahydrofolate + 5-amino-1-(5-phospho-beta-D-ribosyl)imidazole-4-carboxamide = 5-formamido-1-(5-phospho-D-ribosyl)imidazole-4-carboxamide + (6S)-5,6,7,8-tetrahydrofolate [RHEA:22192]

Sub-pathway: N(1)-(5-phospho-D-ribosyl)glycinamide from 5-phospho-alpha-D-ribose 1-diphosphate
Step 1 of 2: amidophosphoribosyltransferase (EC 2.4.2.14). Genes: purF (FM105_13460, A0A1X6XQB3)
  5-phospho-beta-D-ribosylamine + L-glutamate + diphosphate = 5-phospho-alpha-D-ribose 1-diphosphate + L-glutamine + H2O [RHEA:14905]

Sub-pathway: N(2)-formyl-N(1)-(5-phospho-D-ribosyl)glycinamide from N(1)-(5-phospho-D-ribosyl)glycinamide (10-formyl THF route)
Step 1 of 1: phosphoribosylglycinamide formyltransferase 1 (EC 2.1.2.2). Genes: purN (FM105_14280, A0A1X6XQ94)
  N(1)-(5-phospho-beta-D-ribosyl)glycinamide + (6R)-10-formyltetrahydrofolate = N(2)-formyl-N(1)-(5-phospho-beta-D-ribosyl)glycinamide + (6S)-5,6,7,8-tetrahydrofolate + H(+) [RHEA:15053]

Sub-pathway: 5-amino-1-(5-phospho-D-ribosyl)imidazole from N(2)-formyl-N(1)-(5-phospho-D-ribosyl)glycinamide
Step 1 of 2: phosphoribosylformylglycinamidine synthase (EC 6.3.5.3). Genes: purS (FM105_13520, A0A1X6XN51), purL (FM105_13545, A0A1X6XP59)
  N(2)-formyl-N(1)-(5-phospho-beta-D-ribosyl)glycinamide + L-glutamine + ATP + H2O = 2-formamido-N(1)-(5-O-phospho-beta-D-ribosyl)acetamidine + L-glutamate + ADP + phosphate + H(+) [RHEA:17129]
Step 1 of 2: phosphoribosylformylglycinamidine synthase (EC 6.3.5.3); glutaminase (EC 3.5.1.2). Genes: purQ (FM105_13525, A0A1X6XN65)
  N(2)-formyl-N(1)-(5-phospho-beta-D-ribosyl)glycinamide + L-glutamine + ATP + H2O = 2-formamido-N(1)-(5-O-phospho-beta-D-ribosyl)acetamidine + L-glutamate + ADP + phosphate + H(+) [RHEA:17129]
  L-glutamine + H2O = L-glutamate + NH4(+) [RHEA:15889]
Step 2 of 2: phosphoribosylformylglycinamidine cyclo-ligase (EC 6.3.3.1). Genes: purM (FM105_13455, A0A1X6XNN0)
  2-formamido-N(1)-(5-O-phospho-beta-D-ribosyl)acetamidine + ATP = 5-amino-1-(5-phospho-beta-D-ribosyl)imidazole + ADP + phosphate + H(+) [RHEA:23032]

Sub-pathway: 5-amino-1-(5-phospho-D-ribosyl)imidazole-4-carboxylate from 5-amino-1-(5-phospho-D-ribosyl)imidazole (N5-CAIR route)
Step 1 of 2: 5-(carboxyamino)imidazole ribonucleotide synthase (EC 6.3.4.18); phosphoribosylaminoimidazole carboxylase (EC 4.1.1.21); 5-(carboxyamino)imidazole ribonucleotide mutase (EC 5.4.99.18). Genes: purE (FM105_14105, A0A1X6XPG1)
  5-amino-1-(5-phospho-beta-D-ribosyl)imidazole + hydrogencarbonate + ATP = 5-carboxyamino-1-(5-phospho-D-ribosyl)imidazole + ADP + phosphate + 2 H(+) [RHEA:19317]
  5-amino-1-(5-phospho-D-ribosyl)imidazole-4-carboxylate + H(+) = 5-amino-1-(5-phospho-beta-D-ribosyl)imidazole + CO2 [RHEA:10792]
  5-carboxyamino-1-(5-phospho-D-ribosyl)imidazole + H(+) = 5-amino-1-(5-phospho-D-ribosyl)imidazole-4-carboxylate [RHEA:13193]

Sub-pathway: 5-amino-1-(5-phospho-D-ribosyl)imidazole-4-carboxamide from 5-amino-1-(5-phospho-D-ribosyl)imidazole-4-carboxylate
Step 1 of 2: phosphoribosylaminoimidazolesuccinocarboxamide synthase (EC 6.3.2.6); phosphoribosylamine--glycine ligase (EC 6.3.4.13). Genes: purD (FM105_13515, A0A1X6XNJ6)
  5-amino-1-(5-phospho-D-ribosyl)imidazole-4-carboxylate + L-aspartate + ATP = (2S)-2-[5-amino-1-(5-phospho-beta-D-ribosyl)imidazole-4-carboxamido]succinate + ADP + phosphate + 2 H(+) [RHEA:22628]
  5-phospho-beta-D-ribosylamine + glycine + ATP = N(1)-(5-phospho-beta-D-ribosyl)glycinamide + ADP + phosphate + H(+) [RHEA:17453]
Step 2 of 2: adenylosuccinate lyase (EC 4.3.2.2). Genes: FM105_06350 (A0A1X6XCD6)
  N(6)-(1,2-dicarboxyethyl)-AMP = fumarate + AMP [RHEA:16853]
  (2S)-2-[5-amino-1-(5-phospho-beta-D-ribosyl)imidazole-4-carboxamido]succinate = 5-amino-1-(5-phospho-beta-D-ribosyl)imidazole-4-carboxamide + fumarate [RHEA:23920]

Sub-pathway: formate from 10-formyl-5,6,7,8-tetrahydrofolate
Step 1 of 1: formyltetrahydrofolate deformylase (EC 3.5.1.10). Genes: purU (FM105_00265, A0A1X6WTL7), purU (FM105_07345, A0A1X6XEM0)
  (6R)-10-formyltetrahydrofolate + H2O = (6S)-5,6,7,8-tetrahydrofolate + formate + H(+) [RHEA:19833]
